Fructose Metabolism (PW437765)

Organism: Helicobacter cinaedi CCUG 18818 = ATCC BAA-847
Category: Metabolic
Propagated by homology from PW000913

Summary:
Fructose metabolism begins with the transport of Beta-D-fructofuranose through a fructose PTS permease, resulting in a Beta-D-fructofuranose 1-phosphate. This compound is phosphorylated by an ATP driven 1-phosphofructokinase resulting in a fructose 1,6-biphosphate. This compound can either react with a fructose bisphosphate aldolase class 1 resulting in D-glyceraldehyde 3-phosphate and a dihydroxyacetone phosphate or through a fructose biphosphate aldolase class 2 resulting in a D-glyceraldehyde 3-phosphate. This compound can then either react in a reversible triosephosphate isomerase resulting in a dihydroxyacetone phosphate or react with a phosphate through a NAD dependent Glyceraldehyde 3-phosphate dehydrogenase resulting in a glyceric acid 1,3-biphosphate. This compound is desphosphorylated by a phosphoglycerate kinase resulting in a 3-phosphoglyceric acid.This compound in turn can either react with a 2,3-bisphosphoglycerate-independent phosphoglycerate mutase or a 2,3-bisphosphoglycerate-independent phosphoglycerate mutase resulting in a 2-phospho-D-glyceric acid. This compound interacts with an enolase resulting in a phosphoenolpyruvic acid and water. Phosphoenolpyruvic acid can react either through a AMP driven phosphoenoylpyruvate synthase or a ADP driven pyruvate kinase protein complex resulting in a pyruvic acid. Pyruvic acid reacts with CoA through a NAD driven pyruvate dehydrogenase complex resulting in a carbon dioxide and a Acetyl-CoA which gets incorporated into the TCA cycle pathway.

Reactions among these elements:
1. NAD + Coenzyme A + Pyruvic acid => Acetyl-CoA + Carbon dioxide + NADH
2. Dihydroxyacetone phosphate <=> D-Glyceraldehyde 3-phosphate; catalysed by Triosephosphate isomerase, triosephosphate isomerase
3. D-Glyceraldehyde 3-phosphate + NAD => Glyceric acid 1,3-biphosphate + Phosphate + NADH; catalysed by Glyceraldehyde-3-phosphate dehydrogenase
4. Glyceric acid 1,3-biphosphate + Adenosine diphosphate => Adenosine triphosphate + 3-Phosphoglyceric acid; catalysed by phosphoglycerate kinase
5. 3-Phosphoglyceric acid => 2-Phospho-D-glyceric acid; catalysed by 2,3-bisphosphoglycerate-independent phosphoglycerate mutase
6. 2-Phospho-D-glyceric acid => Phosphoenolpyruvic acid + Water; catalysed by enolase

Proteins:
Glyceraldehyde-3-phosphate dehydrogenase; Phosphoglycerate kinase; Aminotransferase; Enolase; Aspartate aminotransferase; Fructose-bisphosphate aldolase; Triosephosphate isomerase; 2,3-bisphosphoglycerate-independent phosphoglycerate mutase; Phosphoenolpyruvate synthase

Genes in the diagram:
ppsA

Compounds and other labels in the diagram:
2-Phospho-D-glyceric acid; 3-Phosphoglyceric acid; Acetyl-CoA; Adenosine diphosphate; Adenosine monophosphate; Adenosine triphosphate; Cadmium; Carbon dioxide; Coenzyme A; D-Glyceraldehyde 3-phosphate; Dihydroxyacetone phosphate; Fructose 1,6-bisphosphate; Glyceric acid 1,3-biphosphate; Hydrogen Ion; Magnesium; NAD; NADH; Phosphate; Phosphoenol pyruvate; Phosphoenolpyruvic acid; Protein; Pyruvic acid; Rhamnose; Water; β-D-fructofuranose; β-D-fructofuranose 1-phosphate